Pentose and glucuronate interconversions in Lactobacillus helsingborgensis
Subsystem of Lactobacillus helsingborgensis strain Bma5 (Tjmoutinho/Lactobacillus), a genome-scale metabolic model of Lactobacillus helsingborgensis. It holds 8 reactions and 9 genes.
The model file names no subsystems; reactions are grouped by the subsystem or pathway that their identifiers have in BiGG, VMH, KEGG or MetaCyc, so a group may be only a fragment of its pathway.

- ATP + D-Ribulose <-> ADP + H+ + D-Ribulose5-phosphate in the cytosol. ATP:D-ribulose 5-phosphotransferase (EC 2.7.1.16, 2.7.1.47), encoded by 1218494_._3_._peg_._1780.
- Xylose <-> D-Lyxulose in the cytosol. D-xylose aldose-ketose-isomerase (EC 5.3.1.5), encoded by 1218494_._3_._peg_._820.
- UTP + Glucose-1-phosphate <-> PPi + UDP-glucose in the cytosol. UTP:alpha-D-glucose-1-phosphate uridylyltransferase (EC 2.7.7.9), encoded by 1218494_._3_._peg_._670.
- NAD + 2-keto-3-deoxygluconate <-> NADH + H+ + 2,5-Diketo-3-deoxy-D-gluconate in the cytosol. 2-Dehydro-3-deoxy-D-gluconate:NAD+ 5-oxidoreductase (EC 1.1.1.125, 1.1.1.127), encoded by 1218494_._3_._peg_._755 or 1218494_._3_._peg_._755.
- L-ribulose-5-phosphate <-> L-Xylulose 5-phosphate in the cytosol. L-ribulose-5-phosphate 3-epimerase (EC 5.-.-.-, 5.1.3.1, 5.1.3.22), encoded by 1218494_._3_._peg_._168.
- NADP + L-Lyxitol <-> NADPH + H+ + L-Arabinose in the cytosol. L-Arabitol:NADP+ 1-oxidoreductase (EC 1.1.1.21), encoded by 1218494_._3_._peg_._1296 or 1218494_._3_._peg_._225.
- L-Arabinose <-> L-Ribulose in the cytosol. L-Arabinose aldose-ketose-isomerase (EC 5.3.1.4), encoded by 1218494_._3_._peg_._813.
- L-Xylulose 1-phosphate <-> Glycerone-phosphate + Glycolaldehyde in the cytosol. L-xylulose 1-phosphate glycolaldehyde-lyase (glycerone-phosphate-forming) (EC 4.1.2.19), encoded by 1218494_._3_._peg_._601.

Genes: 1218494_._3_._peg_._1780, 1218494_._3_._peg_._813, 1218494_._3_._peg_._820, 1218494_._3_._peg_._670, 1218494_._3_._peg_._755, 1218494_._3_._peg_._168, 1218494_._3_._peg_._1296, 1218494_._3_._peg_._225, 1218494_._3_._peg_._601